Protein biosynthesis > organelle translation machineries > plastidial ribosome > small subunit proteome > psPSRP4 component
Arabidopsis thaliana, MapMan bin assignment (Mercator4 X4, Ensembl Plants 39)

Identifier: 17.6.2.2.24
Parent bin: Protein biosynthesis > organelle translation machineries > plastidial ribosome > small subunit proteome

Genes assigned to this bin (1):
- PSRP4 (plastid-specific ribosomal protein 4)
